Organism: Panicum hallii
Source: MapMan bin assignment (PLAZA 5.0)

Genes assigned to this bin (3):
- Pahal.3G302900
- Pahal.9G492500
- Pahal.2G401900

MapMan bin: Protein biosynthesis > organelle machinery > translation termination > peptide chain release factor (PrfB)
Identifier: 17.7.5.2
Parent bin: Protein biosynthesis > organelle machinery > translation termination
